Folate Metabolism in Solitalea canadensis DSM 3403
Subsystem of EMBL GEMs Solitalea canadensis DSM 3403, a genome-scale metabolic model of Solitalea canadensis DSM 3403. It holds 12 reactions and 9 genes.
The model file names no subsystems; reactions are grouped by the subsystem or pathway that their identifiers have in BiGG, VMH, KEGG or MetaCyc, so a group may be only a fragment of its pathway.

1. Dihydrofolate reductase
   7,8-Dihydrofolate + NADP+ <=> NADPH + Folate  (cytosol)
   Genes: WP_014680562.1

2. Glycolaldehyde dehydrogenase, EC 1.2.1.21
   Glycolaldehyde + H2O + NAD+ => Glycolate + 2 H+ + NADH  (cytosol)
   Genes: WP_014678898.1

3. 2-amino-4-hydroxy-6-hydroxymethyldihydropteridine diphosphokinase
   ATP + 2 Amino 4 hydroxy 6 hydroxymethyl 7 8 dihydropteridine => AMP + H+ + 2 Amino 4 hydroxy 6 hydroxymethyl 7 8 dihydropteridine diphosphate  (cytosol)
   Genes: WP_014680530.1

4. Dihydropteroate synthase, EC 2.5.1.15
   4-Aminobenzoate + 2 Amino 4 hydroxy 6 hydroxymethyl 7 8 dihydropteridine diphosphate => Dihydropteroate + Diphosphate  (cytosol)

5. Methylenetetrahydrofolate dehydrogenase (NADP), EC 1.5.1.5
   5,10-Methylenetetrahydrofolate + NADP+ <=> 5,10-Methenyltetrahydrofolate + NADPH  (cytosol)
   Genes: WP_014680190.1

6. Methenyltetrahydrofolate cyclohydrolase, EC 3.5.4.9
   H2O + 5,10-Methenyltetrahydrofolate <=> 10-Formyltetrahydrofolate + H+  (cytosol)
   Genes: WP_014680190.1 or WP_014681390.1

7. Formyltetrahydrofolate deformylase, EC 3.5.1.10
   10-Formyltetrahydrofolate + H2O => Formate + H+ + 5,6,7,8-Tetrahydrofolate  (cytosol)
   Genes: WP_014681226.1

8. Formate-tetrahydrofolate ligase, EC 6.3.4.3
   ATP + Formate + 5,6,7,8-Tetrahydrofolate => 10-Formyltetrahydrofolate + ADP + Phosphate  (cytosol)
   Genes: WP_014681390.1

9. Tetrahydrofolate aminomethyltransferase, EC 2.1.2.10
   H2O + 5,10-Methenyltetrahydrofolate => 5-Formyltetrahydrofolate + H+  (cytosol)
   Genes: WP_014682545.1

10. Aminomethyltransferase, EC 2.1.2.10
   5-Formyltetrahydrofolate + H+ => H2O + 5,10-Methenyltetrahydrofolate  (cytosol)
   Genes: WP_014682257.1

11. 5 formethyltetrahydrofolate cyclo ligase, EC 6.3.3.2
   5-Formyltetrahydrofolate + ATP => ADP + 5,10-Methenyltetrahydrofolate + Phosphate  (cytosol)
   Genes: WP_014682257.1

12. 5 10 methylenetetrahydrofolatereductase  NADPH, EC 1.5.1.20
   2 H+ + 5,10-Methylenetetrahydrofolate + NADPH => 5-Methyltetrahydrofolate + NADP+  (cytosol)
   Genes: WP_014681445.1

Genes: WP_014680562.1, WP_014682257.1, WP_014681226.1, WP_014681390.1, WP_014678898.1, WP_014680530.1, WP_014680190.1, WP_014681445.1, WP_014682545.1